EMBL GEMs Tenacibaculum soleae UCD KL19: Lysine biosynthesis
Organism: Tenacibaculum soleae UCD KL19
4 reactions and 3 genes.
The model file names no subsystems; reactions are grouped by the subsystem or pathway that their identifiers have in BiGG, VMH, KEGG or MetaCyc, so a group may be only a fragment of its pathway.

1. Dihydrodipicolinate reductase (NADH) reversible (DHDPRx_r), EC 1.3.1.26
   2,3-Dihydrodipicolinate + H+ + NADH <-> NAD+ + 2,3,4,5-Tetrahydrodipicolinate  (cytosol)
   Genes: WP_068703820.1

2. L-2,3,4,5-tetrahydrodipicolinate N2-acetyltransferase (THPAT), EC 2.3.1.89
   Acetyl-CoA + H2O + 2,3,4,5-Tetrahydrodipicolinate -> CoA + N-Acetyl-L-2-amino-6-oxopimelate  (cytosol)
   Genes: WP_068701688.1

3. E N-acetyl-L,L-diaminopimelate aminotransferase (ADAPAT), EC 2.6.1.-
   L-Glutamate + N-Acetyl-L-2-amino-6-oxopimelate <-> 2-Oxoglutarate + N6-Acetyl-LL-2,6-diaminoheptanedioate  (cytosol)
   Genes: WP_068705023.1

4. N-acetyl-L,L-diaminopimelate deacetylase (DAPDA), EC 3.5.1.47
   H2O + N6-Acetyl-LL-2,6-diaminoheptanedioate <-> LL-2,6-Diaminoheptanedioate + Acetate  (cytosol)